Solute transport > carrier-mediated transport > BART superfamily
Citrus clementina, MapMan bin assignment (PLAZA 5.0)

Identifier: 24.2.5
Parent bin: Solute transport > carrier-mediated transport
Child terms with annotated genes: Solute transport > carrier-mediated transport > BART superfamily > BASS family (6); Solute transport > carrier-mediated transport > BART superfamily > AEC family (16)

Solute transport > carrier-mediated transport > BART superfamily > BASS family (6):
LOC18042259 LOC18045006 LOC18046657 LOC18048716 LOC18052569 LOC18055580

Solute transport > carrier-mediated transport > BART superfamily > AEC family (16):
Ciclev10003371m.g Ciclev10013526m.g Ciclev10024499m.g LOC18036506 LOC18038853 LOC18038948 LOC18039929 LOC18040054 LOC18041054 LOC18041942 LOC18042020 LOC18045266 LOC18045853 LOC18053574 LOC18053902 LOC18056065
